Organism: Fictibacillus arsenicus. Proteins placed by automatic annotation (unreviewed entries).

Sub-pathway: AMP from IMP
Step 1 of 2: adenylosuccinate synthase (EC 6.3.4.4). Genes: purA (ABE41_020245, A0A1B1ZA90)
  IMP + L-aspartate + GTP = N(6)-(1,2-dicarboxyethyl)-AMP + GDP + phosphate + 2 H(+) [RHEA:15753]
Step 2 of 2: adenylosuccinate lyase (EC 4.3.2.2). Genes: ABE41_001335 (A0A1B1YZQ0)
  (2S)-2-[5-amino-1-(5-phospho-beta-D-ribosyl)imidazole-4-carboxamido]succinate = 5-amino-1-(5-phospho-beta-D-ribosyl)imidazole-4-carboxamide + fumarate [RHEA:23920]
  N(6)-(1,2-dicarboxyethyl)-AMP = fumarate + AMP [RHEA:16853]

Pathway: AMP biosynthesis via de novo pathway (purine metabolism) in Fictibacillus arsenicus.
